Ribosome 30S subunit in Quatrionicoccus australiensis D9

Genome GCF_020510525.1 (Betaproteobacteria); 20 of 21 orthologous groups present.

- RpsA, Ribosomal protein S1 (COG0539): KI612_RS14160 (WP_226440714.1, 559 aa)
- RpsB, Ribosomal protein S2 (COG0052): KI612_RS12085 (WP_226440331.1, 249 aa)
- RpsC, Ribosomal protein S3 (COG0092): KI612_RS01645 (WP_226442103.1, 261 aa)
- RpsD, Ribosomal protein S4 or related protein (COG0522): KI612_RS01740 (WP_226442115.1, 209 aa), KI612_RS13585 (WP_226440614.1, 205 aa)
- RpsE, Ribosomal protein S5 (COG0098): KI612_RS01700 (WP_226442111.1, 175 aa)
- RpsF, Ribosomal protein S6 (COG0360): KI612_RS14370 (WP_226440754.1, 128 aa)
- RpsG, Ribosomal protein S7 (COG0049): KI612_RS01595 (WP_226442097.1, 156 aa)
- RpsH, Ribosomal protein S8 (COG0096): KI612_RS01685 (WP_226442108.1, 131 aa)
- RpsI, Ribosomal protein S9 (COG0103): KI612_RS03650 (WP_226442481.1, 130 aa)
- RpsJ, Ribosomal protein S10 (COG0051): KI612_RS01610 (WP_011286086.1, 103 aa)
- RpsK, Ribosomal protein S11 (COG0100): KI612_RS01735 (WP_011286111.1, 129 aa)
- RpsL, Ribosomal protein S12 (COG0048): KI612_RS01590 (WP_066879509.1, 125 aa)
- RpsN, Ribosomal protein S14 (COG0199): KI612_RS01680 (WP_226442107.1, 101 aa)
- RpsO, Ribosomal protein S15P/S13E (COG0184): KI612_RS10500 (WP_226440040.1, 89 aa)
- RpsP, Ribosomal protein S16 (COG0228): KI612_RS06260 (WP_226442959.1, 84 aa)
- RpsQ, Ribosomal protein S17 (COG0186): KI612_RS01660 (WP_226442104.1, 88 aa)
- RpsR, Ribosomal protein S18 (COG0238): KI612_RS14360 (WP_226440753.1, 91 aa)
- RpsS, Ribosomal protein S19 (COG0185): KI612_RS01635 (WP_066879986.1, 91 aa)
- RpsT, Ribosomal protein S20 (COG0268): KI612_RS06410 (WP_226442987.1, 89 aa)
- RpsU, Ribosomal protein S21 (COG0828): KI612_RS17420 (WP_119490453.1, 70 aa)
Not found in this genome: RpsM (COG0099)
